MXRA8
Organism: Homo sapiens
Evidence: text mining, prediction, high-throughput screens or automatic expansion of pathway diagrams; not curated as such by hand
Identifier: Q9BRK3
Protein name: Matrix remodeling-associated protein 8

Text-mined or predicted regulation:
- CTCF (Transcriptional repressor CTCF) regulates transcription of MXRA8 [PAZAR, DoRothEA confidence D; PMID 20219941, 21795385]
- ETS1 (Protein C-ets-1) regulates transcription of MXRA8 [PAZAR, DoRothEA confidence D; PMID 20019798]
- HNF4A (Hepatocyte nuclear factor 4-alpha) regulates transcription of MXRA8 [PAZAR, DoRothEA confidence D; PMID 21646355]
- Transcription factors without a cited paper, each regulates transcription of MXRA8: ARID2, MBD2, ZHX2 [ReMap, DoRothEA confidence D]; BACH1, EGR1, ESR1, RUNX1, ZNF263 [PAZAR, DoRothEA confidence D]; ZBTB7A [HOCOMOCO, ReMap, DoRothEA confidence C]